L-asparagine biosynthesis in Clostridium cadaveris

Class: Amino-acid biosynthesis. Proteins placed by automatic annotation (unreviewed entries).

Sub-pathway: L-asparagine from L-aspartate (ammonia route)
Step 1 of 1: aspartate--ammonia ligase (EC 6.3.1.1). Genes: asnA (SAMN04487885_12937, A0A1I2PPT0)
  L-aspartate + NH4(+) + ATP = L-asparagine + AMP + diphosphate + H(+) [RHEA:11372]
